Amino acid metabolism > aspartate group amino acid biosynthesis > aspartate-derived amino acids > methionine > transsulfuration pathway
Chenopodium quinoa, MapMan bin assignment (MapMan store resource 546)

Identifier: 4.2.2.6.1
Parent bin: Amino acid metabolism > aspartate group amino acid biosynthesis > aspartate-derived amino acids > methionine
Child terms with annotated genes: Amino acid metabolism > aspartate group amino acid biosynthesis > aspartate-derived amino acids > methionine > transsulfuration pathway > cystathionine gamma-synthase (2); Amino acid metabolism > aspartate group amino acid biosynthesis > aspartate-derived amino acids > methionine > transsulfuration pathway > cystathionine beta-lyase (1)

Amino acid metabolism > aspartate group amino acid biosynthesis > aspartate-derived amino acids > methionine > transsulfuration pathway > cystathionine gamma-synthase (2):
aur62018105-ra, aur62034439-ra

Amino acid metabolism > aspartate group amino acid biosynthesis > aspartate-derived amino acids > methionine > transsulfuration pathway > cystathionine beta-lyase (1):
aur62040828-ra
